Tetrahydrofolate interconversion in Fischerella thermalis JSC-11

Class: One-carbon metabolism. Proteins placed by automatic annotation (unreviewed entries).

Member: glycine hydroxymethyltransferase (EC 2.1.2.1). Genes: glyA (FJSC11DRAFT_0526, G6FNU6)
  (6R)-5,10-methylene-5,6,7,8-tetrahydrofolate + glycine + H2O = (6S)-5,6,7,8-tetrahydrofolate + L-serine [RHEA:15481]
Member: methylenetetrahydrofolate reductase (NADH) (EC 1.5.1.54); methylenetetrahydrofolate reductase [NAD(P)H] (EC 1.5.1.20). Genes: FJSC11DRAFT_3978 (G6FYM9)
  (6S)-5-methyl-5,6,7,8-tetrahydrofolate + NAD(+) = (6R)-5,10-methylene-5,6,7,8-tetrahydrofolate + NADH + H(+) [RHEA:19821]
Member: methenyltetrahydrofolate cyclohydrolase (EC 3.5.4.9); methylenetetrahydrofolate dehydrogenase (NADP(+)) (EC 1.5.1.5). Genes: folD (FJSC11DRAFT_4549, G6G0A0)
  (6R)-5,10-methenyltetrahydrofolate + H2O = (6R)-10-formyltetrahydrofolate + H(+) [RHEA:23700]
  (6R)-5,10-methylene-5,6,7,8-tetrahydrofolate + NADP(+) = (6R)-5,10-methenyltetrahydrofolate + NADPH [RHEA:22812]
